Vitamin B6 metabolism - Calliphora vicina (urban bluebottle blowfly)
KEGG pathway cvj00750
Organism: Calliphora vicina (urban bluebottle blowfly) (Eukaryotes > Animals > Insects > Diptera)
The steps and any description are KEGG's general ones. This genome's genes are matched to them by orthology.
Only part of this genome's gene assignments is listed here.
Class: Metabolism > Metabolism of cofactors and vitamins

Reactions:
2-Oxo-3-hydroxy-4-phosphobutanoate <=> O-Phospho-4-hydroxy-L-threonine. O-Phospho-4-hydroxy-L-threonine + 2-Oxoglutarate <=> 2-Oxo-3-hydroxy-4-phosphobutanoate + L-Glutamate (R05085, EC 2.6.1.52). Catalysed by phosphoserine aminotransferase: 135948741.
Pyridoxine phosphate => Pyridoxal phosphate. Pyridoxine phosphate + Oxygen <=> Hydrogen peroxide + Pyridoxal phosphate (R00278, EC 1.4.3.5). Catalysed by pyridoxamine 5'-phosphate oxidase: sgll (135948821).
Pyridoxal => Pyridoxal phosphate. ATP + Pyridoxal <=> ADP + Pyridoxal phosphate (R00174, EC 2.7.1.35). Catalysed by pyridoxine kinase: Pdxk (135956042).
Pyridoxal phosphate => Pyridoxal. Pyridoxal phosphate + H2O <=> Pyridoxal + Orthophosphate (R00173, EC 3.1.3.74). Catalysed by pyridoxal phosphate phosphatase PHOSPHO2: 135957877.
Pyridoxine <=> Pyridoxal. Pyridoxine + Oxygen <=> Pyridoxal + Hydrogen peroxide (R01711, EC 1.4.3.5). Catalysed by pyridoxamine 5'-phosphate oxidase: sgll.
Pyridoxine => Pyridoxine phosphate. ATP + Pyridoxine <=> ADP + Pyridoxine phosphate (R01909, EC 2.7.1.35). Catalysed by pyridoxine kinase: Pdxk.
Pyridoxine phosphate => Pyridoxine. Pyridoxine + Orthophosphate <=> Pyridoxine phosphate + H2O (R01911, EC 3.1.3.74). Catalysed by pyridoxal phosphate phosphatase PHOSPHO2: 135957877.
Pyridoxamine phosphate => Pyridoxal phosphate. Pyridoxamine phosphate + H2O + Oxygen <=> Pyridoxal phosphate + Ammonia + Hydrogen peroxide (R00277, EC 1.4.3.5). Catalysed by pyridoxamine 5'-phosphate oxidase: sgll.
Pyridoxamine <=> Pyridoxal. Pyridoxamine + H2O + Oxygen <=> Pyridoxal + Ammonia + Hydrogen peroxide (R01710, EC 1.4.3.5). Catalysed by pyridoxamine 5'-phosphate oxidase: sgll.
Pyridoxamine => Pyridoxamine phosphate. ATP + Pyridoxamine <=> ADP + Pyridoxamine phosphate (R02493, EC 2.7.1.35). Catalysed by pyridoxine kinase: Pdxk.
Pyridoxamine phosphate => Pyridoxamine. Pyridoxamine + Orthophosphate <=> Pyridoxamine phosphate + H2O (R02494, EC 3.1.3.74). Catalysed by pyridoxal phosphate phosphatase PHOSPHO2: 135957877.
